FMN biosynthesis in Leisingera methylohalidivorans DSM 14336

Class: Cofactor biosynthesis. Proteins placed by automatic annotation (unreviewed entries).

Sub-pathway: FMN from riboflavin (ATP route)
Step 1 of 1: riboflavin kinase (EC 2.7.1.26); FAD synthase (EC 2.7.7.2). Genes: METH_04840 (V9VR00)
  riboflavin + ATP = FMN + ADP + H(+) [RHEA:14357]
  FMN + ATP + H(+) = FAD + diphosphate [RHEA:17237]
